Riboflavin biosynthesis in Frigidibacter mobilis

Class: Cofactor biosynthesis. Proteins placed by automatic annotation (unreviewed entries).

Sub-pathway: 2-hydroxy-3-oxobutyl phosphate from D-ribulose 5-phosphate
Step 1 of 1: 3,4-dihydroxy-2-butanone-4-phosphate synthase (EC 4.1.99.12). Genes: ribB (AKL17_2995, A0A161GWW1)
  D-ribulose 5-phosphate = (2S)-2-hydroxy-3-oxobutyl phosphate + formate + H(+) [RHEA:18457]

Sub-pathway: 5-amino-6-(D-ribitylamino)uracil from GTP
Step 1 of 4: GTP cyclohydrolase II (EC 3.5.4.25). Genes: ribA (AKL17_4644, A0A159ZAK8)
  GTP + 4 H2O = 2,5-diamino-6-hydroxy-4-(5-phosphoribosylamino)-pyrimidine + formate + 2 phosphate + 3 H(+) [RHEA:23704]
Step 2 of 4: diaminohydroxyphosphoribosylaminopyrimidine deaminase (EC 3.5.4.26); 5-amino-6-(5-phosphoribosylamino)uracil reductase (EC 1.1.1.193). Genes: AKL17_3002 (A0A159Z4W2)
  2,5-diamino-6-hydroxy-4-(5-phosphoribosylamino)-pyrimidine + H2O + H(+) = 5-amino-6-(5-phospho-D-ribosylamino)uracil + NH4(+) [RHEA:21868]
  5-amino-6-(5-phospho-D-ribitylamino)uracil + NADP(+) = 5-amino-6-(5-phospho-D-ribosylamino)uracil + NADPH + H(+) [RHEA:17845]

Sub-pathway: riboflavin from 2-hydroxy-3-oxobutyl phosphate and 5-amino-6-(D-ribitylamino)uracil
Step 1 of 2: 6,7-dimethyl-8-ribityllumazine synthase (EC 2.5.1.78). Genes: ribH (AKL17_2994, A0A159Z6T2)
  (2S)-2-hydroxy-3-oxobutyl phosphate + 5-amino-6-(D-ribitylamino)uracil = 6,7-dimethyl-8-(1-D-ribityl)lumazine + phosphate + 2 H2O + H(+) [RHEA:26152]
